Pinene, camphor and geraniol degradation - Kutzneria albida
KEGG pathway kal00907
Organism: Kutzneria albida (Prokaryotes > Bacteria > Actinomycetota > Kutzneria)
The steps and any description are KEGG's general ones. This genome's genes are matched to them by orthology.
Class: Metabolism > Metabolism of terpenoids and polyketides

Reactions:
* 3-Hydroxy-3-(4-methylpent-3-en-1-yl)glutaryl-CoA => 7-Methyl-3-oxo-6-octenoyl-CoA. 3-Hydroxy-3-(4-methylpent-3-en-1-yl)glutaryl-CoA <=> 7-Methyl-3-oxo-6-octenoyl-CoA + Acetate (R08090, EC 4.1.3.4). Catalysed by hydroxymethylglutaryl-CoA lyase: KALB_7958.
* 7-Methyl-3-oxo-6-octenoyl-CoA => 5-Methylhex-4-enoyl-CoA. 7-Methyl-3-oxo-6-octenoyl-CoA + CoA <=> 5-Methylhex-4-enoyl-CoA + Acetyl-CoA (R08091, EC 2.3.1.16). Catalysed by acetyl-CoA acyltransferase: KALB_6813, KALB_2159.
* (2E)-5-Methylhexa-2,4-dienoyl-CoA => 3-Hydroxy-5-methylhex-4-enoyl-CoA. (2E)-5-Methylhexa-2,4-dienoyl-CoA + H2O <=> 3-Hydroxy-5-methylhex-4-enoyl-CoA (R08093, EC 4.2.1.17). Catalysed by enoyl-CoA hydratase: KALB_3289, KALB_8280, KALB_7491; 3-hydroxyacyl-CoA dehydrogenase / enoyl-CoA hydratase / 3-hydroxybutyryl-CoA epimerase: KALB_7733.
* 3-Hydroxy-5-methylhex-4-enoyl-CoA => 5-Methyl-3-oxo-4-hexenoyl-CoA. 3-Hydroxy-5-methylhex-4-enoyl-CoA + NAD+ <=> 5-Methyl-3-oxo-4-hexenoyl-CoA + NADH + H+ (R08094, EC 1.1.1.35). Catalysed by 3-hydroxyacyl-CoA dehydrogenase / enoyl-CoA hydratase / 3-hydroxybutyryl-CoA epimerase: KALB_7733.
* 5-Methyl-3-oxo-4-hexenoyl-CoA => 3-Methylcrotonyl-CoA. 5-Methyl-3-oxo-4-hexenoyl-CoA + CoA <=> 3-Methylcrotonyl-CoA + Acetyl-CoA (R08095, EC 2.3.1.16). Catalysed by acetyl-CoA acyltransferase: KALB_6813, KALB_2159.
* cis-2-Methyl-5-isopropylhexa-2,5-dienoyl-CoA => 3-Hydroxy-2,6-dimethyl-5-methylene-heptanoyl-CoA. cis-2-Methyl-5-isopropylhexa-2,5-dienoyl-CoA + H2O <=> 3-Hydroxy-2,6-dimethyl-5-methylene-heptanoyl-CoA (R06411, EC 4.2.1.17). Catalysed by enoyl-CoA hydratase: KALB_3289, KALB_8280, KALB_7491; 3-hydroxyacyl-CoA dehydrogenase / enoyl-CoA hydratase / 3-hydroxybutyryl-CoA epimerase: KALB_7733.
* trans-2-Methyl-5-isopropylhexa-2,5-dienoyl-CoA => 3-Hydroxy-2,6-dimethyl-5-methylene-heptanoyl-CoA. trans-2-Methyl-5-isopropylhexa-2,5-dienoyl-CoA + H2O <=> 3-Hydroxy-2,6-dimethyl-5-methylene-heptanoyl-CoA (R06412, EC 4.2.1.17). Catalysed by enoyl-CoA hydratase: KALB_3289, KALB_8280, KALB_7491; 3-hydroxyacyl-CoA dehydrogenase / enoyl-CoA hydratase / 3-hydroxybutyryl-CoA epimerase: KALB_7733.
